L-threonine biosynthesis in Dorea formicigenerans

Class: Amino-acid biosynthesis. Proteins placed by automatic annotation (unreviewed entries).

Sub-pathway: L-threonine from L-aspartate
Step 1 of 5: aspartate kinase (EC 2.7.2.4). Genes: DXB12_08030 (A0A3E4F648), DXB12_00705 (A0A3E4LDV4)
  L-aspartate + ATP = 4-phospho-L-aspartate + ADP [RHEA:23776]
Step 3 of 5: homoserine dehydrogenase (EC 1.1.1.3). Genes: DXB12_08025 (A0A3E4MEI3), DXB12_05415 (A0A3E5GTP8)
  L-homoserine + NADP(+) = L-aspartate 4-semialdehyde + NADPH + H(+) [RHEA:15761]
